A KEGG organism pathway
Organism: Streptococcus nidrosiense (Prokaryotes > Bacteria > Bacilli > Streptococcus)
Genes are placed on KEGG's reference pathway by orthology. The organism may not use every step.
Only part of this genome's gene assignments is listed here.

## Genes
  AAFQ93_02470: DNA-directed RNA polymerase subunit alpha [K03040; EC 2.7.7.6]
  AAFQ93_01010: DNA-directed RNA polymerase subunit beta [K03043; EC 2.7.7.6]
  rpoC (AAFQ93_01005): DNA-directed RNA polymerase subunit beta' [K03046; EC 2.7.7.6]
  rpoE (AAFQ93_04550): DNA-directed RNA polymerase subunit delta [K03048]
  rpoZ (AAFQ93_09210): DNA-directed RNA polymerase subunit omega [K03060; EC 2.7.7.6]

The pathway described above: RNA polymerase - Streptococcus nidrosiense
KEGG pathway snid03020
Class: Genetic Information Processing > Transcription
